TRAF6: predicted functional interactions
Reactome functional interaction network. Organism: Homo sapiens.

TRAF6 has a predicted functional interaction (classifier score) with ARRB1 (0.91), ARRB2 (0.91), CALR (0.91), CBL (0.91), CUL5 (0.91), EDA2R (0.91), ERN1 (0.91), FHL2 (0.91), GSK3B (0.91), HSPA1A (0.91), HSPA5 (0.91), HSPA8 (0.91), IL17RA (0.91), IRF4 (0.91), IRF5 (0.91), IRF8 (0.88), ITCH (0.92), LIMD1 (0.91), MTOR (0.91), NLRX1 (0.91), NR0B2 (0.91), PDLIM7 (0.89), PRNP (0.91), PTPN6 (0.91), RIPK1 (0.94), RPTOR (0.91), RSAD2 (0.91), RXRA (0.91), STK26 (0.91), STUB1 (0.91), SYK (0.92), TAX1BP1 (0.91), TRAF3IP2 (0.91), TRIM29 (0.91), UBE2D3 (0.91), USP47 (0.93), VAV3 (0.91), WWP1 (0.91), ZC3H12A (0.91).